Organism: Nitrosomonas mobilis. Proteins placed by automatic annotation (unreviewed entries).

Sub-pathway: (S)-tetrahydrodipicolinate from L-aspartate
Step 1 of 4: aspartate kinase (EC 2.7.2.4). Genes: lysC (NSMM_380048, A0A1G5SE04)
  L-aspartate + ATP = 4-phospho-L-aspartate + ADP [RHEA:23776]
Step 2 of 4: aspartate-semialdehyde dehydrogenase (EC 1.2.1.11). Genes: asd (NSMM_340035, A0A1G5SFA9)
  L-aspartate 4-semialdehyde + phosphate + NADP(+) = 4-phospho-L-aspartate + NADPH + H(+) [RHEA:24284]
Step 3 of 4: 4-hydroxy-tetrahydrodipicolinate synthase (EC 4.3.3.7). Genes: dapA (NSMM_150020, A0A1G5SAU0)
  L-aspartate 4-semialdehyde + pyruvate = (2S,4S)-4-hydroxy-2,3,4,5-tetrahydrodipicolinate + H2O + H(+) [RHEA:34171]
Step 4 of 4: 4-hydroxy-tetrahydrodipicolinate reductase (EC 1.17.1.8). Genes: dapB (NSMM_370076, A0A1G5SE85)
  (S)-2,3,4,5-tetrahydrodipicolinate + NAD(+) + H2O = (2S,4S)-4-hydroxy-2,3,4,5-tetrahydrodipicolinate + NADH + H(+) [RHEA:35323]
  (S)-2,3,4,5-tetrahydrodipicolinate + NADP(+) + H2O = (2S,4S)-4-hydroxy-2,3,4,5-tetrahydrodipicolinate + NADPH + H(+) [RHEA:35331]

Sub-pathway: LL-2,6-diaminopimelate from (S)-tetrahydrodipicolinate (succinylase route)
Step 1 of 3: 2,3,4,5-tetrahydropyridine-2,6-dicarboxylate N-succinyltransferase (EC 2.3.1.117). Genes: dapD (NSMM_320012, A0A1G5SDA7)
  (S)-2,3,4,5-tetrahydrodipicolinate + succinyl-CoA + H2O = (S)-2-succinylamino-6-oxoheptanedioate + CoA [RHEA:17325]
Step 3 of 3: succinyl-diaminopimelate desuccinylase (EC 3.5.1.18). Genes: dapE (NSMM_380024, A0A1G5SE49)
  N-succinyl-(2S,6S)-2,6-diaminopimelate + H2O = (2S,6S)-2,6-diaminopimelate + succinate [RHEA:22608]

Sub-pathway: DL-2,6-diaminopimelate from LL-2,6-diaminopimelate
Step 1 of 1: diaminopimelate epimerase (EC 5.1.1.7). Genes: dapF (NSMM_400210, A0A1G5SF40)
  (2S,6S)-2,6-diaminopimelate = meso-2,6-diaminopimelate [RHEA:15393]

Sub-pathway: L-lysine from DL-2,6-diaminopimelate
Step 1 of 1: diaminopimelate decarboxylase (EC 4.1.1.20). Genes: lysA (NSMM_380130, A0A1G5SEH2)
  meso-2,6-diaminopimelate + H(+) = L-lysine + CO2 [RHEA:15101]

Pathway: L-lysine biosynthesis via DAP pathway (amino-acid biosynthesis) in Nitrosomonas mobilis.
